Pathway: RNA degradation - Legionella fallonii
KEGG pathway lfa03018
Organism: Legionella fallonii (Prokaryotes > Bacteria > other Gammaproteobacteria > Legionella)
The steps and any description are KEGG's general ones. This genome's genes are matched to them by orthology.
Class: Genetic Information Processing > Folding, sorting and degradation

## Genes
* ppk (LFA_0301): polyphosphate kinase [K00937; EC 2.7.4.1]
* pnp (LFA_3477): polyribonucleotide nucleotidyltransferase [K00962; EC 2.7.7.8]
* pcnB (LFA_1598): poly(A) polymerase [K00970; EC 2.7.7.19]
* eno (LFA_2242): enolase 1/2/3 [K01689; EC 4.2.1.11]
* rho (LFA_3706): transcription termination factor Rho [K03628]
* recQ (LFA_0931): ATP-dependent DNA helicase RecQ [K03654; EC 5.6.2.4]
* hfq (LFA_0013): RNA-binding protein Hfq [K03666]
* dnaK (LFA_2226): molecular chaperone DnaK [K04043]
* groEL (LFA_2829): chaperonin GroEL [K04077; EC 5.6.1.7]
* deaD (LFA_3245): ATP-dependent RNA helicase DeaD [K05592; EC 5.6.2.7]
* LFA_2874: ribonuclease E [K08300; EC 3.1.26.12]
* nudH (LFA_3604): putative (di)nucleoside polyphosphate hydrolase [K08311; EC 3.6.1.-]
* rhlE (LFA_1489): ATP-dependent RNA helicase RhlE [K11927; EC 5.6.2.7]
* rnr (LFA_0117): ribonuclease R [K12573; EC 3.1.13.1]
